A KEGG organism pathway
Organism: Magnetovirga frankeli (Prokaryotes > Bacteria > other Gammaproteobacteria > Magnetovirga)
Derived from the reference map by orthology, which does not show that the pathway is active here.
Only part of this genome's gene assignments is listed here.

## Reactions
- 3-Methyl-2-oxobutanoic acid => 2-Dehydropantoate. 5,10-Methylenetetrahydrofolate + 3-Methyl-2-oxobutanoic acid + H2O <=> Tetrahydrofolate + 2-Dehydropantoate (R01226, EC 2.1.2.11). Catalysed by 3-methyl-2-oxobutanoate hydroxymethyltransferase: panB (D5125_07695).
- Pantetheine 4'-phosphate <=> Dephospho-CoA. ATP + Pantetheine 4'-phosphate <=> Diphosphate + Dephospho-CoA (R03035, EC 2.7.7.3). Catalysed by pantetheine-phosphate adenylyltransferase: coaD (D5125_09960).
- Pyruvate => (S)-2-Acetolactate. (S)-2-Acetolactate + CO2 <=> 2 Pyruvate (R00226, EC 2.2.1.6). Catalysed by acetolactate synthase I/III small subunit: ilvN (D5125_06090).
- (S)-2-Acetolactate => (R)-2,3-Dihydroxy-3-methylbutanoate. (R)-2,3-Dihydroxy-3-methylbutanoate + NADP+ <=> (S)-2-Acetolactate + NADPH + H+ (R04439, EC 1.1.1.86). Catalysed by ketol-acid reductoisomerase: ilvC (D5125_06085).
- (R)-2,3-Dihydroxy-3-methylbutanoate => 3-Methyl-2-oxobutanoic acid. (R)-2,3-Dihydroxy-3-methylbutanoate <=> 3-Methyl-2-oxobutanoic acid + H2O (R04441, EC 4.2.1.9). Catalysed by dihydroxy-acid dehydratase: ilvD (D5125_10485).

Name of this pathway: Pantothenate and CoA biosynthesis - Magnetovirga frankeli
KEGG pathway mfra00770
Class: Metabolism > Metabolism of cofactors and vitamins

## Modules complete in this genome
- Valine/isoleucine biosynthesis, pyruvate => valine / 2-oxobutanoate => isoleucine (M00019)
- Coenzyme A biosynthesis, pantothenate => CoA (M00120)
